Organism: Zea mays NC358
Source: MaizeGDB_E2P2_NC358 E2P2 pathway table (computationally predicted pathway/genome database)

Reaction steps:
1. urate + H+ => urate + H+ (transport across a membrane, sides not stored in this copy)
   no enzyme is linked to this step in the database
2. urate + NADH + H+ <=> xanthine + NAD+ + H2O (EC 1.17.1.4)
   enzyme: xanthine dehydrogenase, encoded by Zm00037ab021010
3. xanthine + H+ => xanthine + H+ (transport across a membrane, sides not stored in this copy)
   no enzyme is linked to this step in the database

Genes (1): Zm00037ab021010

The pathway described above is: nucleobase ascorbate transport I

Identifier: PWY-6237
Pathway class: Transport
References: PMID 11283348, 8721750

Summary (from the reference record of this pathway):
Nucleobase derivatives play important roles in cell energization, senescence, and defense reactions. Nucelobase metabolism is compartmentalized extensively and that suggests that several nucleobase transporters with distinct specificities function in different membranes. The Atpup1 gene was identified from Arabidopsis thaliana. Atpup1 was shown to be a a purine transporter by complementation tests in yeast mutants. Nucleobase transporters have been reported in microbes and fungi and belong to NAT family (nucleobase ascorbate transporters. In Zea mays 13 genes have been identified. Leaf permease 1 is a NAT gene known to play a physiological role in chloroplast development and membrane integrity of Zea mays [PMID 8721750]. It transports uric acid–xanthine with high efficiency [PMID 11283348].
